Organism: Tarenaya hassleriana
Source: MapMan bin assignment (PLAZA 5.0)

Genes assigned to this bin (1):
- THA.LOC104804013

MapMan bin: Protein modification > phosphorylation > bifunctional cGMP-dependent protein kinase and phosphatase (PKG)
Identifier: 18.4.23
Parent bin: Protein modification > phosphorylation
